Pathway: Novobiocin biosynthesis - Pseudarthrobacter sulfonivorans
KEGG pathway psul00401
Organism: Pseudarthrobacter sulfonivorans (Prokaryotes > Bacteria > Actinomycetota > Pseudarthrobacter)
The steps and any description are KEGG's general ones. This genome's genes are matched to them by orthology.
Class: Metabolism > Biosynthesis of other secondary metabolites

## Reactions
* L-Tyrosine <=> 3-(4-Hydroxyphenyl)pyruvate. L-Tyrosine + 2-Oxoglutarate <=> 3-(4-Hydroxyphenyl)pyruvate + L-Glutamate (R00734, EC 2.6.1.1, 2.6.1.9). Catalysed by aspartate aminotransferase: AU252_03265, AU252_16745; histidinol-phosphate aminotransferase: AU252_03045, AU252_10875, AU252_05230; aspartate aminotransferase: AU252_20480.
* Prephenate => 3-(4-Hydroxyphenyl)pyruvate. Prephenate + NAD+ <=> 3-(4-Hydroxyphenyl)pyruvate + CO2 + NADH + H+ (R01728, EC 1.3.1.12). Catalysed by prephenate dehydrogenase: AU252_02695.
